Biotin biosynthesis in Neobacillus cucumis

Class: Cofactor biosynthesis. Proteins placed by automatic annotation (unreviewed entries).

Sub-pathway: biotin from 7,8-diaminononanoate
Step 2 of 2: biotin synthase (EC 2.8.1.6). Genes: bioB (CVD27_00905, A0A2N5HVA2)
  (4R,5S)-dethiobiotin + (sulfur carrier)-SH + 2 reduced [2Fe-2S]-[ferredoxin] + 2 S-adenosyl-L-methionine = (sulfur carrier)-H + biotin + 2 5'-deoxyadenosine + 2 L-methionine + 2 oxidized [2Fe-2S]-[ferredoxin] [RHEA:22060]
